A KEGG organism pathway
Organism: Corynebacterium qintianiae (Prokaryotes > Bacteria > Actinomycetota > Corynebacterium)
Genes are placed on KEGG's reference pathway by orthology. The organism may not use every step.

Reactions:
- Propanoyl-CoA <=> Propenoyl-CoA. Propanoyl-CoA + Oxygen <=> Propenoyl-CoA + Hydrogen peroxide (R12356, EC 1.3.3.6). Catalysed by acyl-CoA oxidase: G7Y29_07505.
- Propanoyl-CoA => (S)-Methylmalonyl-CoA. ATP + Propanoyl-CoA + HCO3- <=> ADP + Orthophosphate + (S)-Methylmalonyl-CoA (R01859, EC 6.4.1.3). Catalysed by acetyl-CoA/propionyl-CoA/long-chain acyl-CoA carboxylase, biotin carboxylase, biotin carboxyl carrier protein: G7Y29_02210, G7Y29_03370; propionyl-CoA/long-chain acyl-CoA carboxylase carboxyl transferase subunit: G7Y29_02250, G7Y29_02405; acyl-CoA carboxylase epsilon subunit: G7Y29_02245.
- Oxaloacetate + Propanoyl-CoA <=> 2-Methylcitrate. 2-Methylcitrate + CoA <=> Propanoyl-CoA + Oxaloacetate + H2O (R00931, EC 2.3.3.5). Catalysed by 2-methylcitrate synthase: G7Y29_02190.
- 2-Methylcitrate => (Z)-But-2-ene-1,2,3-tricarboxylate. 2-Methylcitrate <=> (Z)-But-2-ene-1,2,3-tricarboxylate + H2O (R04424, EC 4.2.1.79). Catalysed by 2-methylcitrate dehydratase: G7Y29_02180.
- (2S,3R)-3-Hydroxybutane-1,2,3-tricarboxylate <=> Succinate. (2S,3R)-3-Hydroxybutane-1,2,3-tricarboxylate <=> Pyruvate + Succinate (R00409, EC 4.1.3.30). Catalysed by methylisocitrate lyase: prpB (G7Y29_02185).
- Propanoyl phosphate <=> Propanoyl-CoA. Propanoyl-CoA + Orthophosphate <=> Propanoyl phosphate + CoA (R00921, EC 2.3.1.8). Catalysed by phosphate acetyltransferase: pta (G7Y29_09455).
- 2-Oxobutanoate <=> Propanoyl-CoA. 2-Oxobutanoate + CoA <=> Propanoyl-CoA + Formate (R06987, EC 2.3.1.54). Catalysed by formate C-acetyltransferase: G7Y29_05315.
- Enzyme N6-(dihydrolipoyl)lysine => Enzyme N6-(lipoyl)lysine. Enzyme N6-(dihydrolipoyl)lysine + NAD+ <=> Enzyme N6-(lipoyl)lysine + NADH + H+ (R07618, EC 1.8.1.4). Catalysed by dihydrolipoyl dehydrogenase: lpdA (G7Y29_01060).
- Propanoate <=> Propanoyl phosphate. ATP + Propanoate <=> ADP + Propanoyl phosphate (R01353, EC 2.7.2.1). Catalysed by acetate kinase: G7Y29_09450.
- Propenoyl-CoA => Propanoyl-CoA. Propanoyl-CoA + NADP+ <=> Propenoyl-CoA + NADPH + H+ (R00919, EC 1.3.1.-). Catalysed by acrylyl-CoA reductase (NADPH): G7Y29_10465.
- Acetyl-CoA => Malonyl-CoA. ATP + Acetyl-CoA + HCO3- <=> ADP + Orthophosphate + Malonyl-CoA (R00742, EC 6.4.1.2). Catalysed by acetyl-CoA/propionyl-CoA/long-chain acyl-CoA carboxylase, biotin carboxylase, biotin carboxyl carrier protein: G7Y29_02210, G7Y29_03370.
- 2-Hydroxybutanoic acid <=> 2-Oxobutanoate. 2-Hydroxybutanoic acid + NAD+ <=> 2-Oxobutanoate + NADH + H+ (R01000, EC 1.1.1.27). Catalysed by L-lactate dehydrogenase: G7Y29_04155.

This pathway is Propanoate metabolism - Corynebacterium qintianiae.
KEGG pathway cqn00640
Class: Metabolism > Carbohydrate metabolism

Modules complete in this genome:
- Methylcitrate cycle (M00982)
